One subsystem of 28087.13 (emmamglass/ProbioticsAndWomensHealth), a genome-scale metabolic model of Legionella sainthelensi: 3 reactions and 4 genes.
The model file names no subsystems; reactions are grouped by the subsystem or pathway that their identifiers have in BiGG, VMH, KEGG or MetaCyc, so a group may be only a fragment of its pathway.
Gene identifiers with a prefix, such as bbar:RHAL1_02254, appear to be sequence matches in KEGG and can belong to other species.

- Bromoxynil + H2O <=> 3,5-Dibromo-4-hydroxybenzamide in the cytosol. 3,5-dibromo-4-hydroxybenzamide hydro-lyase (nitrile-forming) (EC 4.2.1.84), encoded by bbar:RHAL1_02254 or shy:SHJG_0832 or ptp:RCA23_c18230.
- 5-Fluoromuconolactone + H2O <=> F- + 2 H+ + Maleylacetate in the cytosol. 5-fluoromuconolactone lactonohydrolase (EC 3.1.1.45), encoded by aba:Acid345_2787.
- 4-Fluoromuconolactone + H2O <=> 2 H+ + F- + Maleylacetate in the cytosol. 4-fluoromuconolactone lactonohydrolase (EC 3.1.1.45), encoded by aba:Acid345_2787.

Genes: bbar:RHAL1_02254, shy:SHJG_0832, ptp:RCA23_c18230, aba:Acid345_2787

Subsystem: Fluorobenzoate degradation